Fatty acid beta-oxidation in Aureobasidium namibiae CBS 147.97

Class: Lipid metabolism. Proteins placed by automatic annotation (unreviewed entries).

Member: enoyl-CoA hydratase 2 (EC 4.2.1.119); (3R)-hydroxyacyl-CoA dehydrogenase (EC 1.1.1.n12). Genes: M436DRAFT_41601 (A0A074WQF4)
  a (3R)-3-hydroxyacyl-CoA = a (2E)-enoyl-CoA + H2O [RHEA:26526]
  a (3R)-3-hydroxyacyl-CoA + NAD(+) = a 3-oxoacyl-CoA + NADH + H(+) [RHEA:32711]
Other members. Genes: M436DRAFT_60671 (A0A074WZE1)
